One subsystem of EMBL GEMs Pontibacter ummariensis NKM1, a genome-scale metabolic model of Pontibacter ummariensis NKM1: 123 reactions and 16 genes.
The model file names no subsystems; reactions are grouped by the subsystem or pathway that their identifiers have in BiGG, VMH, KEGG or MetaCyc, so a group may be only a fragment of its pathway.

1. Acyl-(acyl carrier protein):phosphate acyltransferase (C12:0)
   Dodecanoyl-ACP (n-C12:0ACP) + H+ + Phosphate → Acyl carrier protein + Dodecanoly-phosphate (n-C12:0)  (cytosol)
   Genes: WP_089321462.1

2. Acyl-phosphate:glycerol-3-phosphate acyltransferase (C12:0)
   Dodecanoly-phosphate (n-C12:0) + Glycerol 3-phosphate → 1-dodecanoyl-sn-glycerol 3-phosphate + H+ + Phosphate  (cytosol)
   Genes: WP_089320956.1

3. 1-tetradecanoyl-sn-glycerol 3-phosphate O-acyltransferase (n-C12:0), EC 2.3.1.51
   1-dodecanoyl-sn-glycerol 3-phosphate + Dodecanoyl-ACP (n-C12:0ACP) → Acyl carrier protein + 1,2-didodecanoyl-sn-glycerol 3-phosphate  (cytosol)
   Genes: WP_089318890.1

4. CDP-diacylglycerol synthetase (n-C12:0), EC 2.7.7.41
   CTP + H+ + 1,2-didodecanoyl-sn-glycerol 3-phosphate → CDP-1,2-didodecanoylglycerol + Diphosphate  (cytosol)
   Genes: WP_089319892.1 or WP_089319991.1

5. Phosphatidylglycerol synthase (n-C12:0), EC 2.7.8.5
   CDP-1,2-didodecanoylglycerol + Glycerol 3-phosphate → CMP + H+ + Phosphatidylglycerophosphate (didodecanoyl, n-C12:0)  (cytosol)

6. Phosphatidylglycerol phosphate phosphatase (n-C14:0), EC 3.1.3.27
   H2O + Phosphatidylglycerophosphate (didodecanoyl, n-C12:0) → Phosphatidylglycerol (didodecanoyl, n-C12:0) + Phosphate  (cytosol)
   Genes: WP_089320861.1

7. Phosphatidylserine syntase (n-C12:0), EC 2.7.8.8
   CDP-1,2-didodecanoylglycerol + L-Serine → CMP + H+ + Phosphatidylserine (didodecanoyl, n-C12:0)  (cytosol)
   Genes: WP_089320191.1

8. Phosphatidylserine decarboxylase (n-C12:0), EC 4.1.1.65
   H+ + Phosphatidylserine (didodecanoyl, n-C12:0) → CO2 + Phosphatidylethanolamine (didodecanoyl, n-C12:0)  (cytosol)
   Genes: WP_089319760.1

9. Acylphosphatase (C12:0)
   Dodecanoly-phosphate (n-C12:0) + H2O → Dodecanoate (n-C12:0) + 2 H+ + Phosphate  (cytosol)
   Genes: WP_089318151.1

10. Acyl-(acyl carrier protein):phosphate acyltransferase (C14:0)
   H+ + Myristoyl-ACP (n-C14:0ACP) + Phosphate → Acyl carrier protein + Tetradecanoyl-phosphate (n-C14:0)  (cytosol)
   Genes: WP_089321462.1

11. Acyl-phosphate:glycerol-3-phosphate acyltransferase (C14:0)
   Glycerol 3-phosphate + Tetradecanoyl-phosphate (n-C14:0) → 1-tetradecanoyl-sn-glycerol 3-phosphate + H+ + Phosphate  (cytosol)
   Genes: WP_089320956.1

12. 1-tetradecanoyl-sn-glycerol 3-phosphate O-acyltransferase (n-C14:0), EC 2.3.1.51
   1-tetradecanoyl-sn-glycerol 3-phosphate + Myristoyl-ACP (n-C14:0ACP) → Acyl carrier protein + 1,2-ditetradecanoyl-sn-glycerol 3-phosphate  (cytosol)
   Genes: WP_089318890.1

13. CDP-diacylglycerol synthetase (n-C14:0), EC 2.7.7.41
   CTP + H+ + 1,2-ditetradecanoyl-sn-glycerol 3-phosphate → CDP-1,2-ditetradecanoylglycerol + Diphosphate  (cytosol)
   Genes: WP_089319892.1 or WP_089319991.1

14. Phosphatidylglycerol synthase (n-C14:0)
   CDP-1,2-ditetradecanoylglycerol + Glycerol 3-phosphate → CMP + H+ + Phosphatidylglycerophosphate (ditetradecanoyl, n-C14:0)  (cytosol)

15. Phosphatidylglycerol phosphate phosphatase (n-C14:0)
   H2O + Phosphatidylglycerophosphate (ditetradecanoyl, n-C14:0) → Phosphatidylglycerol (ditetradecanoyl, n-C14:0) + Phosphate  (cytosol)
   Genes: WP_089320861.1

16. Phosphatidylserine syntase (n-C14:0)
   CDP-1,2-ditetradecanoylglycerol + L-Serine → CMP + H+ + Phosphatidylserine (ditetradecanoyl, n-C14:0)  (cytosol)
   Genes: WP_089320191.1

17. Phosphatidylserine decarboxylase (n-C14:0)
   H+ + Phosphatidylserine (ditetradecanoyl, n-C14:0) → CO2 + Phosphatidylethanolamine (ditetradecanoyl, n-C14:0)  (cytosol)
   Genes: WP_089319760.1

18. Acylphosphatase (C14:0)
   H2O + Tetradecanoyl-phosphate (n-C14:0) → 2 H+ + Phosphate + Tetradecanoate (n-C14:0)  (cytosol)
   Genes: WP_089318151.1

19. Acyl-(acyl carrier protein):phosphate acyltransferase (C14:1)
   H+ + Phosphate + Cis-tetradec-7-enoyl-[acyl-carrier protein] (n-C14:1) → Acyl carrier protein + Tetradecanoyl-phosphate (n-C14:1)  (cytosol)
   Genes: WP_089321462.1

20. Acyl-phosphate:glycerol-3-phosphate acyltransferase (C14:1)
   Glycerol 3-phosphate + Tetradecanoyl-phosphate (n-C14:1) → 1-tetradec-7-enoyl-sn-glycerol 3-phosphate + H+ + Phosphate  (cytosol)
   Genes: WP_089320956.1

21. 1-tetradec-7-enoyl-sn-glycerol 3-phosphate O-acyltransferase (n-C14:1), EC 2.3.1.51
   1-tetradec-7-enoyl-sn-glycerol 3-phosphate + Cis-tetradec-7-enoyl-[acyl-carrier protein] (n-C14:1) → Acyl carrier protein + 1,2-ditetradec-7-enoyl-sn-glycerol 3-phosphate  (cytosol)

22. CDP-diacylglycerol synthetase (n-C14:1), EC 2.7.7.41
   CTP + H+ + 1,2-ditetradec-7-enoyl-sn-glycerol 3-phosphate → CDP-1,2-ditetradec-7-enoylglycerol + Diphosphate  (cytosol)
   Genes: WP_089319892.1

23. Phosphatidylglycerol synthase (n-C14:1)
   CDP-1,2-ditetradec-7-enoylglycerol + Glycerol 3-phosphate → CMP + H+ + Phosphatidylglycerophosphate (ditetradec-7-enoyl, n-C14:1)  (cytosol)

24. Phosphatidylglycerol phosphate phosphatase (n-C14:1)
   H2O + Phosphatidylglycerophosphate (ditetradec-7-enoyl, n-C14:1) → Phosphatidylglycerol (ditetradec-7-enoyl, n-C14:1) + Phosphate  (cytosol)
   Genes: WP_089320861.1

25. Phosphatidylserine syntase (n-C14:1)
   CDP-1,2-ditetradec-7-enoylglycerol + L-Serine → CMP + H+ + Phosphatidylserine (ditetradec-7-enoyl, n-C14:1)  (cytosol)
   Genes: WP_089320191.1

26. Phosphatidylserine decarboxylase (n-C14:1)
   H+ + Phosphatidylserine (ditetradec-7-enoyl, n-C14:1) → CO2 + Phosphatidylethanolamine (ditetradec-7-enoyl, n-C14:1)  (cytosol)
   Genes: WP_089319760.1

27. Phosphatidate phosphatase (n-C14:1)
   H2O + 1,2-ditetradec-7-enoyl-sn-glycerol 3-phosphate → 1,2-Diacyl-sn-glycerol (ditetradec-7-enoyl, n-C14:1) + Phosphate  (cytosol)

28. Diacylglycerol kinase (n-C14:1)
   1,2-Diacyl-sn-glycerol (ditetradec-7-enoyl, n-C14:1) + ATP → ADP + H+ + 1,2-ditetradec-7-enoyl-sn-glycerol 3-phosphate  (cytosol)
   Genes: WP_089317982.1

29. Acylphosphatase (C14:1)
   H2O + Tetradecanoyl-phosphate (n-C14:1) → 2 H+ + Phosphate + Tetradecenoate (n-C14:1)  (cytosol)
   Genes: WP_089318151.1

30. Acyl-(acyl carrier protein):phosphate acyltransferase (C16:0)
   H+ + Palmitoyl-ACP (n-C16:0ACP) + Phosphate → Acyl carrier protein + Hexadecanoyl-phosphate (n-C16:0)  (cytosol)
   Genes: WP_089321462.1

31. Acyl-phosphate:glycerol-3-phosphate acyltransferase (C16:0)
   Glycerol 3-phosphate + Hexadecanoyl-phosphate (n-C16:0) → 1-hexadecanoyl-sn-glycerol 3-phosphate + H+ + Phosphate  (cytosol)
   Genes: WP_089320956.1

32. 1-hexadecanoyl-sn-glycerol 3-phosphate O-acyltransferase (n-C16:0), EC 2.3.1.51
   1-hexadecanoyl-sn-glycerol 3-phosphate + Palmitoyl-ACP (n-C16:0ACP) → Acyl carrier protein + 1,2-dihexadecanoyl-sn-glycerol 3-phosphate  (cytosol)
   Genes: WP_089318890.1 or WP_089321264.1

33. CDP-diacylglycerol synthetase (n-C16:0), EC 2.7.7.41
   CTP + H+ + 1,2-dihexadecanoyl-sn-glycerol 3-phosphate → CDP-1,2-dihexadecanoylglycerol + Diphosphate  (cytosol)
   Genes: WP_089319892.1 or WP_089319991.1

34. Phosphatidylglycerol synthase (n-C16:0), EC 2.7.8.5
   CDP-1,2-dihexadecanoylglycerol + Glycerol 3-phosphate → CMP + H+ + Phosphatidylglycerophosphate (dihexadecanoyl, n-C16:0)  (cytosol)

35. Phosphatidylglycerol phosphate phosphatase (n-C16:0), EC 3.1.3.27
   H2O + Phosphatidylglycerophosphate (dihexadecanoyl, n-C16:0) → Phosphatidylglycerol (dihexadecanoyl, n-C16:0) + Phosphate  (cytosol)
   Genes: WP_089320861.1

36. Phosphatidylserine syntase (n-C16:0), EC 2.7.8.8
   CDP-1,2-dihexadecanoylglycerol + L-Serine → CMP + H+ + Phosphatidylserine (dihexadecanoyl, n-C16:0)  (cytosol)
   Genes: WP_089320191.1

37. Phosphatidylserine decarboxylase (n-C16:0), EC 4.1.1.65
   H+ + Phosphatidylserine (dihexadecanoyl, n-C16:0) → CO2 + Phosphatidylethanolamine (dihexadecanoyl, n-C16:0)  (cytosol)
   Genes: WP_089319760.1

38. Acylphosphatase (C16:0)
   H2O + Hexadecanoyl-phosphate (n-C16:0) → 2 H+ + Hexadecanoate (n-C16:0) + Phosphate  (cytosol)
   Genes: WP_089318151.1

39. Acyl-(acyl carrier protein):phosphate acyltransferase (C16:1)
   H+ + Cis-hexadec-9-enoyl-[acyl-carrier protein] (n-C16:1) + Phosphate → Acyl carrier protein + Hexadecanoyl-phosphate (n-C16:1)  (cytosol)
   Genes: WP_089321462.1

40. Acyl-phosphate:glycerol-3-phosphate acyltransferase (C16:1)
   Glycerol 3-phosphate + Hexadecanoyl-phosphate (n-C16:1) → 1-hexadec-9-enoyl-sn-glycerol 3-phosphate + H+ + Phosphate  (cytosol)
   Genes: WP_089320956.1

41. 1-hexadec-7-enoyl-sn-glycerol 3-phosphate O-acyltransferase (n-C16:1), EC 2.3.1.51
   1-hexadec-9-enoyl-sn-glycerol 3-phosphate + Cis-hexadec-9-enoyl-[acyl-carrier protein] (n-C16:1) → Acyl carrier protein + 1,2-dihexadec-9-enoyl-sn-glycerol 3-phosphate  (cytosol)
   Genes: WP_089318890.1

42. CDP-diacylglycerol synthetase (n-C16:1), EC 2.7.7.41
   CTP + H+ + 1,2-dihexadec-9-enoyl-sn-glycerol 3-phosphate → CDP-1,2-dihexadec-9-enoylglycerol + Diphosphate  (cytosol)
   Genes: WP_089319892.1 or WP_089319991.1

43. Phosphatidylglycerol synthase (n-C16:1), EC 2.7.8.5
   CDP-1,2-dihexadec-9-enoylglycerol + Glycerol 3-phosphate → CMP + H+ + Phosphatidylglycerophosphate (dihexadec-9-enoyl, n-C16:1)  (cytosol)

44. Phosphatidylglycerol phosphate phosphatase (n-C16:1), EC 3.1.3.27
   H2O + Phosphatidylglycerophosphate (dihexadec-9-enoyl, n-C16:1) → Phosphatidylglycerol (dihexadec-9-enoyl, n-C16:1) + Phosphate  (cytosol)
   Genes: WP_089320861.1

45. Phosphatidylserine syntase (n-C16:1), EC 2.7.8.8
   CDP-1,2-dihexadec-9-enoylglycerol + L-Serine → CMP + H+ + Phosphatidylserine (dihexadec-9-enoyl, n-C16:1)  (cytosol)
   Genes: WP_089320191.1

46. Phosphatidylserine decarboxylase (n-C16:1), EC 4.1.1.65
   H+ + Phosphatidylserine (dihexadec-9-enoyl, n-C16:1) → CO2 + Phosphatidylethanolamine (dihexadec-9enoyl, n-C16:1)  (cytosol)
   Genes: WP_089319760.1

47. Acylphosphatase (C16:1)
   H2O + Hexadecanoyl-phosphate (n-C16:1) → 2 H+ + Hexadecenoate (n-C16:1) + Phosphate  (cytosol)
   Genes: WP_089318151.1

48. Acyl-(acyl carrier protein):phosphate acyltransferase (C18:0)
   H+ + Octadecanoyl-ACP (n-C18:0ACP) + Phosphate → Acyl carrier protein + Octadecanoyl-phosphate (n-C18:0)  (cytosol)
   Genes: WP_089321462.1

49. Acyl-phosphate:glycerol-3-phosphate acyltransferase (C18:0)
   Glycerol 3-phosphate + Octadecanoyl-phosphate (n-C18:0) → 1-octadecanoyl-sn-glycerol 3-phosphate + H+ + Phosphate  (cytosol)
   Genes: WP_089320956.1

50. 1-octadecanoyl-sn-glycerol 3-phosphate O-acyltransferase (n-C18:0), EC 2.3.1.51
   1-octadecanoyl-sn-glycerol 3-phosphate + Octadecanoyl-ACP (n-C18:0ACP) → Acyl carrier protein + 1,2-dioctadecanoyl-sn-glycerol 3-phosphate  (cytosol)
   Genes: WP_089318890.1

51. CDP-diacylglycerol synthetase (n-C18:0), EC 2.7.7.41
   CTP + H+ + 1,2-dioctadecanoyl-sn-glycerol 3-phosphate → CDP-1,2-dioctadecanoylglycerol + Diphosphate  (cytosol)
   Genes: WP_089319892.1 or WP_089319991.1

52. Phosphatidylglycerol synthase (n-C18:0), EC 2.7.8.5
   CDP-1,2-dioctadecanoylglycerol + Glycerol 3-phosphate → CMP + H+ + Phosphatidylglycerophosphate (dioctadecanoyl, n-C18:0)  (cytosol)

53. Phosphatidylglycerol phosphate phosphatase (n-C18:0), EC 3.1.3.27
   H2O + Phosphatidylglycerophosphate (dioctadecanoyl, n-C18:0) → Phosphatidylglycerol (dioctadecanoyl, n-C18:0) + Phosphate  (cytosol)
   Genes: WP_089320861.1

54. Phosphatidylserine syntase (n-C18:0), EC 2.7.8.8
   CDP-1,2-dioctadecanoylglycerol + L-Serine → CMP + H+ + Phosphatidylserine (dioctadecanoyl, n-C18:0)  (cytosol)
   Genes: WP_089320191.1

55. Phosphatidylserine decarboxylase (n-C18:0), EC 4.1.1.65
   H+ + Phosphatidylserine (dioctadecanoyl, n-C18:0) → CO2 + Phosphatidylethanolamine (dioctadecanoyl, n-C18:0)  (cytosol)
   Genes: WP_089319760.1

56. Acylphosphatase (C18:0)
   H2O + Octadecanoyl-phosphate (n-C18:0) → 2 H+ + Octadecanoate (n-C18:0) + Phosphate  (cytosol)
   Genes: WP_089318151.1

57. Acyl-(acyl carrier protein):phosphate acyltransferase (C18:1)
   H+ + Cis-octadec-11-enoyl-[acyl-carrier protein] (n-C18:1) + Phosphate → Acyl carrier protein + Octadecanoyl-phosphate (n-C18:1)  (cytosol)
   Genes: WP_089321462.1

58. Acyl-phosphate:glycerol-3-phosphate acyltransferase (C18:1)
   Glycerol 3-phosphate + Octadecanoyl-phosphate (n-C18:1) → 1-octadec-11-enoyl-sn-glycerol 3-phosphate + H+ + Phosphate  (cytosol)
   Genes: WP_089320956.1

59. 1-octadec-7-enoyl-sn-glycerol 3-phosphate O-acyltransferase (n-C18:1), EC 2.3.1.51
   1-octadec-11-enoyl-sn-glycerol 3-phosphate + Cis-octadec-11-enoyl-[acyl-carrier protein] (n-C18:1) → Acyl carrier protein + 1,2-dioctadec-11-enoyl-sn-glycerol 3-phosphate  (cytosol)
   Genes: WP_089318890.1

60. CDP-diacylglycerol synthetase (n-C18:1), EC 2.7.7.41
   CTP + H+ + 1,2-dioctadec-11-enoyl-sn-glycerol 3-phosphate → CDP-1,2-dioctadec-11-enoylglycerol + Diphosphate  (cytosol)
   Genes: WP_089319892.1 or WP_089319991.1

61. Phosphatidylglycerol synthase (n-C18:1), EC 2.7.8.5
   CDP-1,2-dioctadec-11-enoylglycerol + Glycerol 3-phosphate → CMP + H+ + Phosphatidylglycerophosphate (dioctadec-11-enoyl, n-C18:1)  (cytosol)

62. Phosphatidylglycerol phosphate phosphatase (n-C18:1), EC 3.1.3.27
   H2O + Phosphatidylglycerophosphate (dioctadec-11-enoyl, n-C18:1) → Phosphatidylglycerol (dioctadec-11-enoyl, n-C18:1) + Phosphate  (cytosol)
   Genes: WP_089320861.1

63. Phosphatidylserine syntase (n-C18:1), EC 2.7.8.8
   CDP-1,2-dioctadec-11-enoylglycerol + L-Serine → CMP + H+ + Phosphatidylserine (dioctadec-11-enoyl, n-C18:1)  (cytosol)
   Genes: WP_089320191.1

64. Phosphatidylserine decarboxylase (n-C18:1), EC 4.1.1.65
   H+ + Phosphatidylserine (dioctadec-11-enoyl, n-C18:1) → CO2 + Phosphatidylethanolamine (dioctadec-11-enoyl, n-C18:1)  (cytosol)
   Genes: WP_089319760.1

65. Acylphosphatase (C18:1)
   H2O + Octadecanoyl-phosphate (n-C18:1) → 2 H+ + Octadecenoate (n-C18:1) + Phosphate  (cytosol)
   Genes: WP_089318151.1

66. Glycerophosphodiester phosphodiesterase (Glycerophosphoglycerol), EC 3.1.4.46
   Glycerophosphoglycerol + H2O → Glycerol + Glycerol 3-phosphate + H+  (cytosol)
   Genes: WP_089317892.1 or WP_089320145.1

67. Glycerol-3-phosphate acyltransferase (C12:0), EC 2.3.1.15
   Dodecanoyl-ACP (n-C12:0ACP) + Glycerol 3-phosphate → 1-dodecanoyl-sn-glycerol 3-phosphate + Acyl carrier protein  (cytosol)
   Genes: WP_089321462.1

68. Glycerol-3-phosphate acyltransferase (C14:0), EC 2.3.1.15
   Glycerol 3-phosphate + Myristoyl-ACP (n-C14:0ACP) → 1-tetradecanoyl-sn-glycerol 3-phosphate + Acyl carrier protein  (cytosol)
   Genes: WP_089321462.1

69. Glycerol-3-phosphate acyltransferase (C16:0), EC 2.3.1.15
   Glycerol 3-phosphate + Palmitoyl-ACP (n-C16:0ACP) → 1-hexadecanoyl-sn-glycerol 3-phosphate + Acyl carrier protein  (cytosol)
   Genes: WP_089321462.1

70. Glycerol-3-phosphate acyltransferase (C16:1), EC 2.3.1.15
   Glycerol 3-phosphate + Cis-hexadec-9-enoyl-[acyl-carrier protein] (n-C16:1) → 1-hexadec-9-enoyl-sn-glycerol 3-phosphate + Acyl carrier protein  (cytosol)
   Genes: WP_089321462.1

71. Glycerol-3-phosphate acyltransferase (C18:0), EC 2.3.1.15
   Glycerol 3-phosphate + Octadecanoyl-ACP (n-C18:0ACP) → 1-octadecanoyl-sn-glycerol 3-phosphate + Acyl carrier protein  (cytosol)
   Genes: WP_089321462.1

72. Glycerol-3-phosphate acyltransferase (C18:1), EC 2.3.1.15
   Glycerol 3-phosphate + Cis-octadec-11-enoyl-[acyl-carrier protein] (n-C18:1) → 1-octadec-11-enoyl-sn-glycerol 3-phosphate + Acyl carrier protein  (cytosol)
   Genes: WP_089321462.1

73. Glycerol-3-phosphate dehydrogenase (NAD), EC 1.1.1.94
   Glycerol 3-phosphate + NAD+ ⇌ Dihydroxyacetone phosphate + H+ + NADH  (cytosol)
   Genes: WP_089317620.1 or WP_089318056.1

74. Phosphatidylglycerol phosphate phosphatase (periplasm, n-C14:0), EC 3.1.3.27
   H2O + Phosphatidylglycerophosphate (didodecanoyl, n-C12:0) → Phosphatidylglycerol (didodecanoyl, n-C12:0) + Phosphate  (periplasm)
   Genes: WP_089320861.1

75. Phospholipase A2 (phosphatidylglycerol, n-C12:0) (periplasm)
   H2O + Phosphatidylglycerol (didodecanoyl, n-C12:0) → 1-Acyl-sn-glycero-3-phosphoglycerol (n-C12:0) + Dodecanoate (n-C12:0) + H+  (periplasm)

76. Lysophospholipase L1 (2-acylglycerophosphoglycerol, n-C12:0) (periplasm)
   1-Acyl-sn-glycero-3-phosphoglycerol (n-C12:0) + H2O → Dodecanoate (n-C12:0) + Glycerophosphoglycerol + H+  (periplasm)
   Genes: WP_089317627.1

77. Glycerophosphodiester phosphodiesterase (Glycerophosphoglycerol), EC 3.1.4.46
   Glycerophosphoglycerol + H2O → Glycerol + Glycerol 3-phosphate + H+  (periplasm)

78. Phosphatidylglycerol phosphate phosphatase (periplasm, n-C14:0)
   H2O + Phosphatidylglycerophosphate (ditetradecanoyl, n-C14:0) → Phosphatidylglycerol (ditetradecanoyl, n-C14:0) + Phosphate  (periplasm)
   Genes: WP_089320861.1

79. Phospholipase A2 (phosphatidylglycerol, n-C14:0) (periplasm)
   H2O + Phosphatidylglycerol (ditetradecanoyl, n-C14:0) → 1-Acyl-sn-glycero-3-phosphoglycerol (n-C14:0) + H+ + Tetradecanoate (n-C14:0)  (periplasm)

80. Lysophospholipase L1 (2-acylglycerophosphoglycerol, n-C14:0) (periplasm)
   1-Acyl-sn-glycero-3-phosphoglycerol (n-C14:0) + H2O → Glycerophosphoglycerol + H+ + Tetradecanoate (n-C14:0)  (periplasm)
   Genes: WP_089317627.1

81. Phosphatidylglycerol phosphate phosphatase (periplasm, n-C14:1)
   H2O + Phosphatidylglycerophosphate (ditetradec-7-enoyl, n-C14:1) → Phosphatidylglycerol (ditetradec-7-enoyl, n-C14:1) + Phosphate  (periplasm)
   Genes: WP_089320861.1

82. Phospholipase A2 (phosphatidylglycerol, n-C14:1) (periplasm)
   H2O + Phosphatidylglycerol (ditetradec-7-enoyl, n-C14:1) → 1-Acyl-sn-glycero-3-phosphoglycerol (n-C14:1) + H+ + Tetradecenoate (n-C14:1)  (periplasm)

83. Lysophospholipase L1 (2-acylglycerophosphoglycerol, n-C14:1) (periplasm)
   1-Acyl-sn-glycero-3-phosphoglycerol (n-C14:1) + H2O → Glycerophosphoglycerol + H+ + Tetradecenoate (n-C14:1)  (periplasm)
   Genes: WP_089317627.1

84. Phosphatidylglycerol phosphate phosphatase (periplasm, n-C16:0), EC 3.1.3.27
   H2O + Phosphatidylglycerophosphate (dihexadecanoyl, n-C16:0) → Phosphatidylglycerol (dihexadecanoyl, n-C16:0) + Phosphate  (periplasm)
   Genes: WP_089320861.1

85. Phospholipase A2 (phosphatidylglycerol, n-C16:0) (periplasm)
   H2O + Phosphatidylglycerol (dihexadecanoyl, n-C16:0) → 1-Acyl-sn-glycero-3-phosphoglycerol (n-C16:0) + H+ + Hexadecanoate (n-C16:0)  (periplasm)

86. Lysophospholipase L1 (2-acylglycerophosphoglycerol, n-C16:0) (periplasm)
   1-Acyl-sn-glycero-3-phosphoglycerol (n-C16:0) + H2O → Glycerophosphoglycerol + H+ + Hexadecanoate (n-C16:0)  (periplasm)
   Genes: WP_089317627.1

87. Phosphatidylglycerol phosphate phosphatase (periplasm, n-C16:1), EC 3.1.3.27
   H2O + Phosphatidylglycerophosphate (dihexadec-9-enoyl, n-C16:1) → Phosphatidylglycerol (dihexadec-9-enoyl, n-C16:1) + Phosphate  (periplasm)
   Genes: WP_089320861.1

88. Phospholipase A2 (phosphatidylglycerol, n-C16:1) (periplasm)
   H2O + Phosphatidylglycerol (dihexadec-9-enoyl, n-C16:1) → 1-Acyl-sn-glycero-3-phosphoglycerol (n-C16:1) + H+ + Hexadecenoate (n-C16:1)  (periplasm)

89. Lysophospholipase L1 (2-acylglycerophosphoglycerol, n-C16:1) (periplasm)
   1-Acyl-sn-glycero-3-phosphoglycerol (n-C16:1) + H2O → Glycerophosphoglycerol + H+ + Hexadecenoate (n-C16:1)  (periplasm)
   Genes: WP_089317627.1

90. Phosphatidylglycerol phosphate phosphatase (periplasm, n-C18:0), EC 3.1.3.27
   H2O + Phosphatidylglycerophosphate (dioctadecanoyl, n-C18:0) → Phosphatidylglycerol (dioctadecanoyl, n-C18:0) + Phosphate  (periplasm)
   Genes: WP_089320861.1

91. Phospholipase A2 (phosphatidylglycerol, n-C18:0) (periplasm)
   H2O + Phosphatidylglycerol (dioctadecanoyl, n-C18:0) → 1-Acyl-sn-glycero-3-phosphoglycerol (n-C18:0) + H+ + Octadecanoate (n-C18:0)  (periplasm)

92. Lysophospholipase L1 (2-acylglycerophosphoglycerol, n-C18:0) (periplasm)
   1-Acyl-sn-glycero-3-phosphoglycerol (n-C18:0) + H2O → Glycerophosphoglycerol + H+ + Octadecanoate (n-C18:0)  (periplasm)
   Genes: WP_089317627.1

93. Phosphatidylglycerol phosphate phosphatase (periplasm, n-C18:1), EC 3.1.3.27
   H2O + Phosphatidylglycerophosphate (dioctadec-11-enoyl, n-C18:1) → Phosphatidylglycerol (dioctadec-11-enoyl, n-C18:1) + Phosphate  (periplasm)
   Genes: WP_089320861.1

94. Phospholipase A2 (phosphatidylglycerol, n-C18:1) (periplasm)
   H2O + Phosphatidylglycerol (dioctadec-11-enoyl, n-C18:1) → 1-Acyl-sn-glycero-3-phosphoglycerol (n-C18:1) + H+ + Octadecenoate (n-C18:1)  (periplasm)

95. Lysophospholipase L1 (2-acylglycerophosphoglycerol, n-C18:1) (periplasm)
   1-Acyl-sn-glycero-3-phosphoglycerol (n-C18:1) + H2O → Glycerophosphoglycerol + H+ + Octadecenoate (n-C18:1)  (periplasm)
   Genes: WP_089317627.1

96. Phospholipase A2 (phosphatidate, n-C12:0) (periplasm), EC 3.1.1.4
   H2O + 1,2-didodecanoyl-sn-glycerol 3-phosphate → 1-dodecanoyl-sn-glycerol 3-phosphate + Dodecanoate (n-C12:0) + H+  (periplasm)

97. Lysophospholipase L1 (2-acylglycerophosphotidate, n-C12:0) (periplasm), EC 3.1.1.5
   1-dodecanoyl-sn-glycerol 3-phosphate + H2O → Dodecanoate (n-C12:0) + Glycerol 3-phosphate + H+  (periplasm)
   Genes: WP_089317627.1

98. Phospholipase A2 (phosphatidate, n-C14:0) (periplasm), EC 3.1.1.4
   H2O + 1,2-ditetradecanoyl-sn-glycerol 3-phosphate → 1-tetradecanoyl-sn-glycerol 3-phosphate + H+ + Tetradecanoate (n-C14:0)  (periplasm)

99. Lysophospholipase L1 (2-acylglycerophosphotidate, n-C14:0) (periplasm), EC 3.1.1.5
   1-tetradecanoyl-sn-glycerol 3-phosphate + H2O → Glycerol 3-phosphate + H+ + Tetradecanoate (n-C14:0)  (periplasm)
   Genes: WP_089317627.1

100. Phospholipase A2 (phosphatidate, n-C14:1) (periplasm), EC 3.1.1.4
   H2O + 1,2-ditetradec-7-enoyl-sn-glycerol 3-phosphate → 1-tetradec-7-enoyl-sn-glycerol 3-phosphate + H+ + Tetradecenoate (n-C14:1)  (periplasm)

101. Lysophospholipase L1 (2-acylglycerophosphotidate, n-C14:1) (periplasm), EC 3.1.1.5
   1-tetradec-7-enoyl-sn-glycerol 3-phosphate + H2O → Glycerol 3-phosphate + H+ + Tetradecenoate (n-C14:1)  (periplasm)
   Genes: WP_089317627.1

102. Phospholipase A2 (phosphatidate, n-C16:0) (periplasm), EC 3.1.1.4
   H2O + 1,2-dihexadecanoyl-sn-glycerol 3-phosphate → 1-hexadecanoyl-sn-glycerol 3-phosphate + H+ + Hexadecanoate (n-C16:0)  (periplasm)

103. Lysophospholipase L1 (2-acylglycerophosphotidate, n-C16:0) (periplasm), EC 3.1.1.5
   1-hexadecanoyl-sn-glycerol 3-phosphate + H2O → Glycerol 3-phosphate + H+ + Hexadecanoate (n-C16:0)  (periplasm)
   Genes: WP_089317627.1

104. Phospholipase A2 (phosphatidate, n-C16:1) (periplasm)
   H2O + 1,2-dihexadec-9-enoyl-sn-glycerol 3-phosphate → 1-hexadec-9-enoyl-sn-glycerol 3-phosphate + H+ + Hexadecenoate (n-C16:1)  (periplasm)

105. Lysophospholipase L1 (2-acylglycerophosphotidate, n-C16:1) (periplasm)
   1-hexadec-9-enoyl-sn-glycerol 3-phosphate + H2O → Glycerol 3-phosphate + H+ + Hexadecenoate (n-C16:1)  (periplasm)
   Genes: WP_089317627.1

106. Phospholipase A2 (phosphatidate, n-C18:0) (periplasm), EC 3.1.1.4
   H2O + 1,2-dioctadecanoyl-sn-glycerol 3-phosphate → 1-octadecanoyl-sn-glycerol 3-phosphate + H+ + Octadecanoate (n-C18:0)  (periplasm)

107. Lysophospholipase L1 (2-acylglycerophosphotidate, n-C18:0) (periplasm), EC 3.1.1.5
   1-octadecanoyl-sn-glycerol 3-phosphate + H2O → Glycerol 3-phosphate + H+ + Octadecanoate (n-C18:0)  (periplasm)
   Genes: WP_089317627.1

108. Phospholipase A2 (phosphatidate, n-C18:1) (periplasm)
   H2O + 1,2-dioctadec-11-enoyl-sn-glycerol 3-phosphate → 1-octadec-11-enoyl-sn-glycerol 3-phosphate + H+ + Octadecenoate (n-C18:1)  (periplasm)

109. Lysophospholipase L1 (2-acylglycerophosphotidate, n-C18:1) (periplasm)
   1-octadec-11-enoyl-sn-glycerol 3-phosphate + H2O → Glycerol 3-phosphate + H+ + Octadecenoate (n-C18:1)  (periplasm)
   Genes: WP_089317627.1

110. Phospholipase A2 (phosphatidylethanolamine, n-C12:0) (periplasm)
   H2O + Phosphatidylethanolamine (didodecanoyl, n-C12:0) → 1-Acyl-sn-glycero-3-phosphoethanolamine (n-C12:0) + Dodecanoate (n-C12:0) + H+  (periplasm)

111. Lysophospholipase L1 (2-acylglycerophosphoethanolamine, n-C12:0) (periplasm)
   1-Acyl-sn-glycero-3-phosphoethanolamine (n-C12:0) + H2O → Dodecanoate (n-C12:0) + Sn-Glycero-3-phosphoethanolamine + H+  (periplasm)
   Genes: WP_089317627.1

112. Phospholipase A2 (phosphatidylethanolamine, n-C14:0) (periplasm)
   H2O + Phosphatidylethanolamine (ditetradecanoyl, n-C14:0) → 1-Acyl-sn-glycero-3-phosphoethanolamine (n-C14:0) + H+ + Tetradecanoate (n-C14:0)  (periplasm)

113. Lysophospholipase L1 (2-acylglycerophosphoethanolamine, n-C14:0) (periplasm)
   1-Acyl-sn-glycero-3-phosphoethanolamine (n-C14:0) + H2O → Sn-Glycero-3-phosphoethanolamine + H+ + Tetradecanoate (n-C14:0)  (periplasm)
   Genes: WP_089317627.1

114. Phospholipase A2 (phosphatidylethanolamine, n-C14:1) (periplasm)
   H2O + Phosphatidylethanolamine (ditetradec-7-enoyl, n-C14:1) → 1-Acyl-sn-glycero-3-phosphoethanolamine (n-C14:1) + H+ + Tetradecenoate (n-C14:1)  (periplasm)

115. Lysophospholipase L1 (2-acylglycerophosphoethanolamine, n-C14:1) (periplasm)
   1-Acyl-sn-glycero-3-phosphoethanolamine (n-C14:1) + H2O → Sn-Glycero-3-phosphoethanolamine + H+ + Tetradecenoate (n-C14:1)  (periplasm)
   Genes: WP_089317627.1

116. Phospholipase A2 (phosphatidylethanolamine, n-C16:0) (periplasm)
   H2O + Phosphatidylethanolamine (dihexadecanoyl, n-C16:0) → 1-Acyl-sn-glycero-3-phosphoethanolamine (n-C16:0) + H+ + Hexadecanoate (n-C16:0)  (periplasm)

117. Lysophospholipase L1 (2-acylglycerophosphoethanolamine, n-C16:0) (periplasm)
   1-Acyl-sn-glycero-3-phosphoethanolamine (n-C16:0) + H2O → Sn-Glycero-3-phosphoethanolamine + H+ + Hexadecanoate (n-C16:0)  (periplasm)
   Genes: WP_089317627.1

118. Phospholipase A2 (phosphatidylethanolamine, n-C16:1) (periplasm)
   H2O + Phosphatidylethanolamine (dihexadec-9enoyl, n-C16:1) → 1-Acyl-sn-glycero-3-phosphoethanolamine (n-C16:1) + H+ + Hexadecenoate (n-C16:1)  (periplasm)

119. Lysophospholipase L1 (2-acylglycerophosphoethanolamine, n-C16:1) (periplasm)
   1-Acyl-sn-glycero-3-phosphoethanolamine (n-C16:1) + H2O → Sn-Glycero-3-phosphoethanolamine + H+ + Hexadecenoate (n-C16:1)  (periplasm)
   Genes: WP_089317627.1

120. Phospholipase A2 (phosphatidylethanolamine, n-C18:0) (periplasm)
   H2O + Phosphatidylethanolamine (dioctadecanoyl, n-C18:0) → 1-Acyl-sn-glycero-3-phosphoethanolamine (n-C18:0) + H+ + Octadecanoate (n-C18:0)  (periplasm)

121. Lysophospholipase L1 (2-acylglycerophosphoethanolamine, n-C18:0) (periplasm)
   1-Acyl-sn-glycero-3-phosphoethanolamine (n-C18:0) + H2O → Sn-Glycero-3-phosphoethanolamine + H+ + Octadecanoate (n-C18:0)  (periplasm)
   Genes: WP_089317627.1

122. Phospholipase A2 (phosphatidylethanolamine, n-C18:1) (periplasm)
   H2O + Phosphatidylethanolamine (dioctadec-11-enoyl, n-C18:1) → 1-Acyl-sn-glycero-3-phosphoethanolamine (n-C18:1) + H+ + Octadecenoate (n-C18:1)  (periplasm)

123. Lysophospholipase L1 (2-acylglycerophosphoethanolamine, n-C18:1) (periplasm)
   1-Acyl-sn-glycero-3-phosphoethanolamine (n-C18:1) + H2O → Sn-Glycero-3-phosphoethanolamine + H+ + Octadecenoate (n-C18:1)  (periplasm)
   Genes: WP_089317627.1

Genes: WP_089321462.1, WP_089318890.1, WP_089321264.1, WP_089320956.1, WP_089318151.1, WP_089317982.1, WP_089319892.1, WP_089319991.1, WP_089317620.1, WP_089318056.1, WP_089317892.1, WP_089320145.1, WP_089317627.1, WP_089320861.1, WP_089319760.1, WP_089320191.1

Subsystem: Glycerophospholipid metabolism